Organism: Atopobium oral taxon 416 W9116, genome GCF_018128285.1 (Actinomycetota); 11 of 11 orthologous groups of one pathway present.

- MurA, UDP-N-acetylglucosamine enolpyruvyl transferase (COG0766; EC 2.5.1.7): J4859_RS14730 (WP_212331068.1, 428 aa)
  phosphoenolpyruvate + UDP-N-acetyl-alpha-D-glucosamine = UDP-N-acetyl-3-O-(1-carboxyvinyl)-alpha-D-glucosamine + phosphate
- MurB, UDP-N-acetylmuramate dehydrogenase (COG0812; 1.3.1.98): J4859_RS13105 (WP_212330412.1, 304 aa)
  UDP-N-acetyl-alpha-D-muramate + NADP(+) = UDP-N-acetyl-3-O-(1-carboxyvinyl)-alpha-D-glucosamine + NADPH + H(+)
- MurC, UDP-N-acetylmuramate-alanine ligase (COG0773; EC 6.3.2.8): J4859_RS06745 (WP_212334500.1, 475 aa)
  UDP-N-acetyl-alpha-D-muramate + L-alanine + ATP = UDP-N-acetyl-alpha-D-muramoyl-L-alanine + ADP + phosphate + H(+)
- MurD, UDP-N-acetylmuramoylalanine-D-glutamate ligase (COG0771; EC 6.3.2.9): J4859_RS06730 (WP_212334494.1, 464 aa)
  UDP-N-acetyl-alpha-D-muramoyl-L-alanine + D-glutamate + ATP = UDP-N-acetyl-alpha-D-muramoyl-L-alanyl-D-glutamate + ADP + phosphate + H(+)
- MurE, UDP-N-acetylmuramyl tripeptide synthase (COG0769; EC 6.3.2.13): J4859_RS00485 (WP_212331672.1, 449 aa), J4859_RS00695 (WP_212331776.1, 511 aa)
  UDP-N-acetyl-alpha-D-muramoyl-L-alanyl-D-glutamate + meso-2,6-diaminopimelate + ATP = UDP-N-acetyl-alpha-D-muramoyl-L-alanyl-gamma-D-glutamyl-meso-2,6-diaminopimelate + ADP + phosphate + H(+)
- MurF, UDP-N-acetylmuramyl pentapeptide synthase (COG0770; EC 6.3.2.10): J4859_RS06720 (WP_212334492.1, 484 aa)
  UDP-N-acetyl-alpha-D-muramoyl-L-alanyl-gamma-D-glutamyl-L-lysine + D-alanyl-D-alanine + ATP = UDP-N-acetyl-alpha-D-muramoyl-L-alanyl-gamma-D-glutamyl-L-lysyl-D-alanyl-D-alanine + ADP + phosphate + H(+)
- Rfe, UDP-N-acetylmuramyl pentapeptide phosphotransferase/UDP-N-acetylglucosamine-1-phosphate transferase (COG0472; EC 2.7.8.13): J4859_RS06725 (WP_212335174.1, 336 aa), J4859_RS08125 (WP_212335212.1, 393 aa)
  UDP-N-acetyl-alpha-D-muramoyl-L-alanyl-gamma-D-glutamyl-L-lysyl-D-alanyl-D-alanine + di-trans,octa-cis-undecaprenyl phosphate = Mur2Ac(oyl-L-Ala-gamma-D-Glu-L-Lys-D-Ala-D-Ala)-di-trans,octa-cis-undecaprenyl diphosphate + UMP
- MurG, UDP-N-acetylglucosamine:LPS N-acetylglucosamine transferase (COG0707; EC 2.4.1.227): J4859_RS06740 (WP_212334498.1, 372 aa)
  Mur2Ac(oyl-L-Ala-gamma-D-Glu-L-Lys-D-Ala-D-Ala)-di-trans,octa-cis-undecaprenyl diphosphate + UDP-N-acetyl-alpha-D-glucosamine = beta-D-GlcNAc-(1->4)-Mur2Ac(oyl-L-Ala-gamma-D-Glu-L-Lys-D-Ala-D-Ala)-di-trans,octa-cis-undecaprenyl diphosphate + UDP + H(+)
- MurI, Glutamate racemase (COG0796; EC 5.1.1.3): J4859_RS07100 (WP_212334657.1, 259 aa)
  L-glutamate = D-glutamate
- DdlA, D-alanine-D-alanine ligase (COG1181; EC 6.3.2.4): J4859_RS00135 (WP_212331552.1, 323 aa)
  2 D-alanine + ATP = D-alanyl-D-alanine + ADP + phosphate + H(+)
- Alr, Alanine racemase (COG0787; EC 5.1.1.1): J4859_RS14180 (WP_212330812.1, 386 aa)
  L-alanine = D-alanine

Pathway or system: Mureine biosynthesis.
